# Protein homeostasis > ubiquitin-proteasome system > N-degron pathways > Arg/N-degron pathway > N-terminal modification > Nt-asparagine amidase (NTAN)

Organism: Asparagus officinalis
Source: MapMan bin assignment (PLAZA 5.0)

Genes assigned to this bin (1):
- evm.TU.AsparagusV1_05.3092.V1.1

Identifier: 19.2.1.2.1.4
Parent bin: Protein homeostasis > ubiquitin-proteasome system > N-degron pathways > Arg/N-degron pathway > N-terminal modification
